One subsystem of 16bestgem Fragilariopsis cylindrus, a genome-scale metabolic model of Fragilariopsis cylindrus: 7 reactions and 31 genes.

1. transketolase
   D-sedoheptulose 7-phosphate + D-glyceraldehyde 3-phosphate <-> D-ribose 5-phosphate + D-xylulose 5-phosphate  (cytosol)
   Genes: (FRACYDRAFT_206899) or (FRACYDRAFT_259678) or (FRACYDRAFT_206407) or (FRACYDRAFT_247629) or (FRACYDRAFT_263399)

2. ribose 5-phosphate isomerase
   D-ribose 5-phosphate <-> D-ribulose 5-phosphate  (cytosol)
   Genes: (FRACYDRAFT_276792) or (FRACYDRAFT_207790) or (FRACYDRAFT_274749)

3. Ribulose-phosphate 3-epimerase
   D-ribulose 5-phosphate <-> D-xylulose 5-phosphate  (cytosol)
   Genes: (FRACYDRAFT_259733) or (FRACYDRAFT_185794) or (FRACYDRAFT_254523) or (FRACYDRAFT_224823 and FRACYDRAFT_254523 and FRACYDRAFT_259733) or (FRACYDRAFT_224823)

4. transketolase
   D-erythrose 4-phosphate + D-xylulose 5-phosphate <-> β-D-fructofuranose 6-phosphate + D-glyceraldehyde 3-phosphate  (cytosol)
   Genes: (FRACYDRAFT_259678) or (FRACYDRAFT_206899) or (FRACYDRAFT_247629) or (FRACYDRAFT_206407) or (FRACYDRAFT_263399)

5. phosphofructokinase
   ATP + β-D-fructofuranose 6-phosphate -> H+ + ADP + β-D-fructofuranose 1,6-bisphosphate  (cytosol)
   Genes: (FRACYDRAFT_273844) or (FRACYDRAFT_269073) or (FRACYDRAFT_263182)

6. fructose-bisphosphate aldolase, class I
   β-D-fructofuranose 1,6-bisphosphate <-> D-glyceraldehyde 3-phosphate + glycerone phosphate  (cytosol)
   Genes: (FRACYDRAFT_178393) or (FRACYDRAFT_179823) or (FRACYDRAFT_182808) or (FRACYDRAFT_264173) or (FRACYDRAFT_234510) or (FRACYDRAFT_185896 and FRACYDRAFT_152210) or (FRACYDRAFT_258994) or (FRACYDRAFT_236174) or (FRACYDRAFT_191311) or (FRACYDRAFT_206976) or (FRACYDRAFT_258994 and FRACYDRAFT_206976 and FRACYDRAFT_269285) or (FRACYDRAFT_269285) or (FRACYDRAFT_184973) or (FRACYDRAFT_143939)

7. transaldolase
   D-sedoheptulose 7-phosphate + D-glyceraldehyde 3-phosphate <-> D-erythrose 4-phosphate + β-D-fructofuranose 6-phosphate  (cytosol)
   Genes: (FRACYDRAFT_207931) or (FRACYDRAFT_216674) or (FRACYDRAFT_216674 and FRACYDRAFT_207931)

Genes: FRACYDRAFT_206899, FRACYDRAFT_259678, FRACYDRAFT_206407, FRACYDRAFT_247629, FRACYDRAFT_263399, FRACYDRAFT_273844, FRACYDRAFT_269073, FRACYDRAFT_263182, FRACYDRAFT_178393, FRACYDRAFT_179823, FRACYDRAFT_182808, FRACYDRAFT_264173, FRACYDRAFT_234510, FRACYDRAFT_185896, FRACYDRAFT_152210, FRACYDRAFT_258994, FRACYDRAFT_236174, FRACYDRAFT_191311, FRACYDRAFT_206976, FRACYDRAFT_269285, FRACYDRAFT_184973, FRACYDRAFT_143939, FRACYDRAFT_276792, FRACYDRAFT_207790, FRACYDRAFT_274749, FRACYDRAFT_259733, FRACYDRAFT_185794, FRACYDRAFT_254523, FRACYDRAFT_224823, FRACYDRAFT_207931, FRACYDRAFT_216674

Subsystem: formaldehyde assimilation II (assimilatory RuMP Cycle)